One subsystem of 16bestgem Saccharina latissima FEMALE, a genome-scale metabolic model of Saccharina latissima: 5 reactions and 17 genes.

reaction | equation | compartment | EC | gene rule | PMID
Uroporphyrinogen-III carboxy-lyase | uroporphyrinogen-III + 4 H+ => coproporphyrinogen III + 4 CO2 | cytosol | - | (S_latissima_F_contig6_13780_1) or (S_latissima_F_contig6_13783_1) or (S_latissima_F_contig49_12405_1) or (S_latissima_F_contig136_2643_1) or (S_latissima_F_contig49_12404_1) | -
Coproporphyrinogen:oxygen oxidoreductase(decarboxylating) | coproporphyrinogen III + dioxygen + 2 H+ => protoporphyrinogen IX + 2 CO2 + 2 H2O | cytosol | - | (S_latissima_F_contig2366_7413_1 and S_latissima_F_contig2474_7753_1) or (S_latissima_F_contig89_16737_1) | -
Protoporphyrinogen-IX:oxygen oxidoreductase | protoporphyrinogen IX + 3 dioxygen => protoporphyrin IX + 3 hydrogen peroxide | cytosol | - | (S_latissima_F_contig136_2657_1) or (S_latissima_F_contig788_15759_1) | -
Mg-protoporphyrin IX magnesium-lyase | ATP + protoporphyrin IX + Mg2+ + H2O => 3 H+ + Mg-protoporphyrin + phosphate + ADP | cytosol | - | (S_latissima_F_contig1003_54_1) or (S_latissima_F_contig112_982_1) or (S_latissima_F_contig2822_8817_1) or (S_latissima_F_contig1217_1672_1 and S_latissima_F_contig1217_1673_1) or (S_latissima_F_contig1217_1673_1) or (S_latissima_F_contig1217_1672_1) or (S_latissima_F_contig2_5931_1) | -
S-adenosyl-L-methionine:magnesium-protoporphyrin-IX | S-adenosyl-L-methionine + Mg-protoporphyrin => S-adenosyl-L-homocysteine + magnesium-protoporphyrin IX 13-monomethyl ester | cytosol | - | S_latissima_F_contig432_11689_1 | -

Subsystem: 3,8-divinyl-chlorophyllide a biosynthesis III (aerobic, light independent)